Clusters of the STRING functional association network
Organism: Candidozyma haemuli

TPR repeat, and HSF1 activation: CXQ85_001221, CXQ85_003364, CXQ85_001622, CXQ85_002382, CXQ85_001893, CXQ85_004404, CXQ85_002254, CXQ85_000134, CXQ85_004544, CXQ85_000737, CXQ85_004612, CXQ85_005279, CXQ85_002772, CXQ85_002864
CS domain, and Protein stabilization: CXQ85_001622, CXQ85_002382, CXQ85_001893, CXQ85_004404, CXQ85_004612, CXQ85_005279, CXQ85_002772
ClpA/B family, and Lon protease: CXQ85_001435, CXQ85_003660, CXQ85_004361, CXQ85_004842, PIM1
Chaperonin-mediated protein folding: CXQ85_001552, CXQ85_001158, CXQ85_004293, CXQ85_000265, CXQ85_004847, CXQ85_004884, CXQ85_000667, CXQ85_002693, CXQ85_002788, CXQ85_003787, CXQ85_002918, CXQ85_003103, CXQ85_004083
Chaperonin-containing T-complex: CXQ85_001552, CXQ85_004293, CXQ85_000265, CXQ85_004884, CXQ85_002693, CXQ85_002788, CXQ85_002918, CXQ85_003103
Mixed, incl. Thioredoxin domain, and Glutathione metabolism: CXQ85_000988, CXQ85_001576, CXQ85_001277, CXQ85_001288, CXQ85_001400, CXQ85_003561, CXQ85_001545, CXQ85_003285, CXQ85_003489, CXQ85_003288, CXQ85_003484, CXQ85_003392, CXQ85_001386, CXQ85_001808, CXQ85_003257, CXQ85_002321, CXQ85_002075, CXQ85_002271, CXQ85_002302, CXQ85_001773, CXQ85_003170, CXQ85_004182, CXQ85_004166, CXQ85_004317, CXQ85_004323, CXQ85_004312, CXQ85_000177, CXQ85_002189, CXQ85_000652, CXQ85_000329, CXQ85_004436, CXQ85_004554, CXQ85_000413, CXQ85_000410, CXQ85_004707, CXQ85_004834, CXQ85_005302, CXQ85_005353, CXQ85_005119, CXQ85_002499, CXQ85_005147, CXQ85_002712, CXQ85_000752, CXQ85_005055, CXQ85_002629, CXQ85_002939, CXQ85_002740, CXQ85_003054, CXQ85_002822, CXQ85_003730, CXQ85_002641, CXQ85_002948, CXQ85_003748, CXQ85_002759, CXQ85_003030, CXQ85_003749, CXQ85_002493, CXQ85_004112, CXQ85_003015
Mixed, incl. Thioredoxin domain, and Calnexin/calreticulin cycle: CXQ85_000988, CXQ85_001277, CXQ85_001288, CXQ85_001400, CXQ85_003285, CXQ85_003489, CXQ85_003392, CXQ85_001386, CXQ85_001808, CXQ85_002321, CXQ85_002075, CXQ85_002302, CXQ85_001773, CXQ85_003170, CXQ85_004317, CXQ85_004323, CXQ85_000177, CXQ85_002189, CXQ85_000652, CXQ85_000329, CXQ85_004436, CXQ85_004554, CXQ85_000413, CXQ85_000410, CXQ85_004707, CXQ85_005353, CXQ85_005119, CXQ85_005147, CXQ85_000752, CXQ85_005055, CXQ85_002629, CXQ85_002939, CXQ85_002740, CXQ85_003054, CXQ85_002641, CXQ85_002948, CXQ85_003748, CXQ85_003030, CXQ85_003749, CXQ85_004112, CXQ85_003015
Thioredoxin domain, and Calnexin/calreticulin cycle: CXQ85_001277, CXQ85_001288, CXQ85_001400, CXQ85_003285, CXQ85_003489, CXQ85_003392, CXQ85_001386, CXQ85_001808, CXQ85_002321, CXQ85_002075, CXQ85_002302, CXQ85_001773, CXQ85_003170, CXQ85_004317, CXQ85_004323, CXQ85_000177, CXQ85_002189, CXQ85_000652, CXQ85_000329, CXQ85_004436, CXQ85_004554, CXQ85_000413, CXQ85_004707, CXQ85_005119, CXQ85_005147, CXQ85_000752, CXQ85_005055, CXQ85_002629, CXQ85_002939, CXQ85_002740, CXQ85_003054, CXQ85_002641, CXQ85_002948, CXQ85_003030, CXQ85_004112, CXQ85_003015
Detoxification of Reactive Oxygen Species, and NFE2L2 regulating anti-oxidant/detoxification enzymes: CXQ85_001277, CXQ85_001288, CXQ85_001400, CXQ85_003489, CXQ85_003392, CXQ85_001386, CXQ85_001808, CXQ85_002321, CXQ85_001773, CXQ85_003170, CXQ85_004323, CXQ85_000177, CXQ85_000413, CXQ85_004707, CXQ85_002629, CXQ85_002939, CXQ85_002740, CXQ85_003030, CXQ85_004112
Detoxification of Reactive Oxygen Species, and NFE2L2 regulating anti-oxidant/detoxification enzymes: CXQ85_001277, CXQ85_001400, CXQ85_003489, CXQ85_001386, CXQ85_001808, CXQ85_004323, CXQ85_000177, CXQ85_000413, CXQ85_002629, CXQ85_002939, CXQ85_002740, CXQ85_003030, CXQ85_004112
NFE2L2 regulating anti-oxidant/detoxification enzymes, and Redoxin: CXQ85_001277, CXQ85_004323, CXQ85_000177, CXQ85_000413, CXQ85_004112
Glutathione peroxidase, and Copper/zinc superoxide dismutase (SODC): CXQ85_003489, CXQ85_001386, CXQ85_001808, CXQ85_002939, CXQ85_002740, CXQ85_003030
Calnexin/calreticulin cycle, and Protein disulfide isomerase activity: CXQ85_003285, CXQ85_002075, CXQ85_002302, CXQ85_004317, CXQ85_000652, CXQ85_000329, CXQ85_004436, CXQ85_005119, CXQ85_005147, CXQ85_000752, CXQ85_005055, CXQ85_003054, CXQ85_002641, CXQ85_002948, CXQ85_003015
Protein disulfide isomerase activity, and Seven-hairpin glycosidases: CXQ85_002075, CXQ85_002302, CXQ85_004317, CXQ85_000652, CXQ85_005119, CXQ85_005147, CXQ85_000752, CXQ85_005055, CXQ85_003054, CXQ85_003015
Protein disulfide isomerase activity: CXQ85_002075, CXQ85_004317, CXQ85_005119, CXQ85_005147, CXQ85_003015
N-glycan processing, and Calnexin/calreticulin cycle: CXQ85_003285, CXQ85_000329, CXQ85_004436, CXQ85_002641, CXQ85_002948
Glutathione synthesis and recycling, and Glutathione S-transferase, C-terminal domain: CXQ85_001576, CXQ85_003561, CXQ85_001545, CXQ85_003288, CXQ85_003484, CXQ85_004182, CXQ85_004312, CXQ85_004834, CXQ85_005302, CXQ85_002499, CXQ85_002822, CXQ85_002759, CXQ85_002493
Cell cycle - yeast, and Regulation of APC/C activators between G1/S and early anaphase: CXQ85_000898, CXQ85_001384, CXQ85_003551, CXQ85_001483, CXQ85_003294, CXQ85_000913, CXQ85_003487, CXQ85_001747, CXQ85_003461, CXQ85_003473, CXQ85_001654, CXQ85_001630, CXQ85_003212, CXQ85_001712, CXQ85_003289, CXQ85_001889, CXQ85_003265, CXQ85_002207, CXQ85_001855, CXQ85_004325, CXQ85_002265, CXQ85_004535, CXQ85_004178, CXQ85_002288, CXQ85_004271, CXQ85_004485, CXQ85_002148, CXQ85_004301, CXQ85_000362, CXQ85_000395, CXQ85_000500, CXQ85_000587, CXQ85_004632, CXQ85_000715, CXQ85_005304, CXQ85_004797, CXQ85_004916, CXQ85_005013, CXQ85_005005, CXQ85_005351, CXQ85_004991, CXQ85_003104, CXQ85_003049, CXQ85_002969, CXQ85_005163, CXQ85_003918, CXQ85_003000, CXQ85_004001, CXQ85_004009
Glutathione synthesis and recycling: CXQ85_001545, CXQ85_003288, CXQ85_004182, CXQ85_004312, CXQ85_005302
Mixed, incl. Anaphase-promoting complex, and Cyclin E associated events during G1/S transition: CXQ85_000898, CXQ85_003551, CXQ85_001483, CXQ85_003294, CXQ85_003461, CXQ85_003473, CXQ85_001654, CXQ85_001630, CXQ85_003212, CXQ85_001712, CXQ85_001889, CXQ85_003265, CXQ85_002207, CXQ85_004325, CXQ85_002265, CXQ85_004535, CXQ85_002288, CXQ85_004485, CXQ85_002148, CXQ85_004301, CXQ85_000362, CXQ85_000395, CXQ85_000500, CXQ85_000587, CXQ85_004632, CXQ85_000715, CXQ85_005304, CXQ85_004797, CXQ85_004916, CXQ85_005013, CXQ85_005005, CXQ85_004991, CXQ85_003104, CXQ85_005163, CXQ85_003000, CXQ85_004001, CXQ85_004009
1-Cys peroxiredoxin, and Glutathione S-transferase, C-terminal domain: CXQ85_003484, CXQ85_004834, CXQ85_002822, CXQ85_002759, CXQ85_002493
Anaphase-promoting complex, and Negative regulation of chromosome organization: CXQ85_000898, CXQ85_003294, CXQ85_003461, CXQ85_003473, CXQ85_001654, CXQ85_001630, CXQ85_003212, CXQ85_001712, CXQ85_003265, CXQ85_002207, CXQ85_004325, CXQ85_004535, CXQ85_002288, CXQ85_004485, CXQ85_004301, CXQ85_000362, CXQ85_000395, CXQ85_000500, CXQ85_000587, CXQ85_004632, CXQ85_000715, CXQ85_005304, CXQ85_004797, CXQ85_004916, CXQ85_005013, CXQ85_005005, CXQ85_004991, CXQ85_003104, CXQ85_004009
tRNA wobble uridine modification, and Synthesis of diphthamide-EEF2: NCS6, CXQ85_002309, CXQ85_001902, CXQ85_002131, CXQ85_003566, CXQ85_002432, CXQ85_004365, CXQ85_004454, CXQ85_000209, NCS2, CXQ85_004393, CXQ85_000584, CXQ85_000753, CXQ85_004789, CXQ85_005284, URM1, CXQ85_000243, CXQ85_004906, CXQ85_005361, CXQ85_002688
Elongator holoenzyme complex, and Protein urmylation: NCS6, CXQ85_001902, NCS2, CXQ85_004393, CXQ85_000584, CXQ85_004789, URM1, CXQ85_000243, CXQ85_004906, CXQ85_002688
Elongator holoenzyme complex: CXQ85_001902, CXQ85_004393, CXQ85_000584, CXQ85_004906, CXQ85_002688
Anaphase-promoting complex, and Inactivation of APC/C via direct inhibition of the APC/C complex: CXQ85_000898, CXQ85_003294, CXQ85_003461, CXQ85_001654, CXQ85_001630, CXQ85_001712, CXQ85_003265, CXQ85_004325, CXQ85_004535, CXQ85_002288, CXQ85_004301, CXQ85_000362, CXQ85_000500, CXQ85_000587, CXQ85_004632, CXQ85_000715, CXQ85_005304, CXQ85_005005, CXQ85_004009
Synthesis of diphthamide-EEF2: CXQ85_002309, CXQ85_002131, CXQ85_003566, CXQ85_002432, CXQ85_000209, CXQ85_005361
Anaphase-promoting complex, and Inactivation of APC/C via direct inhibition of the APC/C complex: CXQ85_000898, CXQ85_003294, CXQ85_003461, CXQ85_001654, CXQ85_001630, CXQ85_001712, CXQ85_003265, CXQ85_004325, CXQ85_004535, CXQ85_002288, CXQ85_004301, CXQ85_000587, CXQ85_000715, CXQ85_005304
Mixed, incl. Regulation of mRNA stability, and mRNA decay by 5 to 3 exoribonuclease: CXQ85_001036, CXQ85_001139, CXQ85_001541, LSM4, CXQ85_003715, CXQ85_003268, CXQ85_003446, CXQ85_003318, CXQ85_001151, CXQ85_003623, CXQ85_002021, CXQ85_003712, CXQ85_001801, CXQ85_002178, CXQ85_003704, CXQ85_001967, CXQ85_001805, CXQ85_003651, CXQ85_002212, CXQ85_002353, CXQ85_002244, CXQ85_004311, CXQ85_000582, CXQ85_000118, CXQ85_000770, CXQ85_004586, CXQ85_005294, CXQ85_004956, CXQ85_000603, CXQ85_005218, CXQ85_004045, LSM1, CXQ85_004032, CXQ85_004113, CXQ85_004024
P-body, and CCR4-NOT core complex: CXQ85_001036, CXQ85_001139, LSM4, CXQ85_003715, CXQ85_003268, CXQ85_003446, CXQ85_003318, CXQ85_001151, CXQ85_003623, CXQ85_002021, CXQ85_003712, CXQ85_002178, CXQ85_003704, CXQ85_001967, CXQ85_003651, CXQ85_002212, CXQ85_002353, CXQ85_002244, CXQ85_000582, CXQ85_000118, CXQ85_004586, CXQ85_005294, CXQ85_004956, CXQ85_000603, CXQ85_005218, CXQ85_004045, LSM1, CXQ85_004032, CXQ85_004113, CXQ85_004024
mRNA decay by 5 to 3 exoribonuclease, and NUDIX hydrolase domain: CXQ85_001036, LSM4, CXQ85_003715, CXQ85_001151, CXQ85_003623, CXQ85_003712, CXQ85_003704, CXQ85_000582, CXQ85_000118, CXQ85_004586, CXQ85_004956, CXQ85_005218, CXQ85_004045, LSM1, CXQ85_004113, CXQ85_004024
mRNA decay by 5 to 3 exoribonuclease, and Eukaryotic initiation factor 4G binding: LSM4, CXQ85_003715, CXQ85_003704, CXQ85_000582, CXQ85_000118, CXQ85_004586, CXQ85_005218, CXQ85_004045, LSM1, CXQ85_004113, CXQ85_004024
mRNA decay by 5 to 3 exoribonuclease, and Eukaryotic initiation factor 4G binding: CXQ85_003704, CXQ85_000118, CXQ85_005218, CXQ85_004045, CXQ85_004113, CXQ85_004024
Anaphase-promoting complex-dependent catabolic process: CXQ85_003294, CXQ85_003461, CXQ85_001630, CXQ85_001712, CXQ85_003265, CXQ85_004535, CXQ85_000587, CXQ85_000715, CXQ85_005304
CCR4-NOT core complex, and Pumilio, RNA binding domain: CXQ85_001139, CXQ85_003268, CXQ85_003446, CXQ85_003318, CXQ85_002021, CXQ85_002178, CXQ85_001967, CXQ85_003651, CXQ85_002212, CXQ85_002353, CXQ85_002244, CXQ85_004032
CCR4-NOT core complex: CXQ85_002021, CXQ85_002178, CXQ85_001967, CXQ85_003651, CXQ85_002353
TRP channels, and ISG15 antiviral mechanism: CXQ85_001541, CXQ85_001801, CXQ85_001805, CXQ85_004311, CXQ85_000770
Mixed, incl. Purine-cytosine permease Fcy2/21/22, and Myb domain: CXQ85_003239, CXQ85_001480, CXQ85_001458, CXQ85_003725, CXQ85_001764, CXQ85_001663, CXQ85_003630, CXQ85_003267, CXQ85_003277, CXQ85_002361, CXQ85_004204, CXQ85_002378, CXQ85_002308, CXQ85_001738, CXQ85_004289, CXQ85_004484, CXQ85_004427, CXQ85_000080, CXQ85_000142, CXQ85_004290, CXQ85_000356, CXQ85_004459, CXQ85_004509, CXQ85_000494, CXQ85_005108, CXQ85_005169, CXQ85_002916, CXQ85_002661, CXQ85_003788, CXQ85_005255, CXQ85_004117
Mixed, incl. Regulation of mitochondrial translation, and Gamma-tubulin small complex: CXQ85_003239, CXQ85_001480, CXQ85_001458, CXQ85_003725, CXQ85_001663, CXQ85_003267, CXQ85_003277, CXQ85_004204, CXQ85_002378, CXQ85_004484, CXQ85_000080, CXQ85_000142, CXQ85_004459, CXQ85_004509, CXQ85_000494, CXQ85_005169, CXQ85_002916, CXQ85_002661, CXQ85_005255
Mixed, incl. Gamma-tubulin small complex, and Pentatricopeptide repeat: CXQ85_001480, CXQ85_003725, CXQ85_001663, CXQ85_003277, CXQ85_002378, CXQ85_004484, CXQ85_000142, CXQ85_004459, CXQ85_000494, CXQ85_005169, CXQ85_002916
